Pathway: Integrated stress response (ISR) signaling pathway - Candidatus Nitrohelix vancouverensis
KEGG pathway nva04156
Organism: Candidatus Nitrohelix vancouverensis (Prokaryotes > Bacteria > Nitrospinota > Nitrohelix)
Genes are placed on KEGG's reference pathway by orthology. The organism may not use every step.
Only part of this genome's gene assignments is listed here.
Class: Cellular Processes > Cell growth and death

Genes:
  dnaK (G3M78_12760): molecular chaperone DnaK [K04043]
  groL (G3M78_15195): chaperonin GroEL [K04077; EC 5.6.1.7]
